A KEGG organism pathway
Organism: Corynebacterium striatum (Prokaryotes > Bacteria > Actinomycetota > Corynebacterium)
Projected from a reference pathway through KEGG orthologs, so not all of it need apply to this organism.

## Reaction sequence 1
1) Pantothenate => D-4'-Phosphopantothenate. ATP + Pantothenate <=> ADP + D-4'-Phosphopantothenate (R03018, EC 2.7.1.33). Catalysed by type I pantothenate kinase: CBE89_08960.
2) D-4'-Phosphopantothenate => (R)-4'-Phosphopantothenoyl-L-cysteine. CTP + D-4'-Phosphopantothenate + L-Cysteine <=> CMP + Diphosphate + (R)-4'-Phosphopantothenoyl-L-cysteine (R04231, EC 6.3.2.5). Catalysed by phosphopantothenoylcysteine decarboxylase / phosphopantothenate---cysteine ligase: CBE89_07590.
3) (R)-4'-Phosphopantothenoyl-L-cysteine => Pantetheine 4'-phosphate. (R)-4'-Phosphopantothenoyl-L-cysteine <=> Pantetheine 4'-phosphate + CO2 (R03269, EC 4.1.1.36). Catalysed by phosphopantothenoylcysteine decarboxylase / phosphopantothenate---cysteine ligase: CBE89_07590.
4) Pantetheine 4'-phosphate <=> Dephospho-CoA. ATP + Pantetheine 4'-phosphate <=> Diphosphate + Dephospho-CoA (R03035, EC 2.7.7.3). Catalysed by pantetheine-phosphate adenylyltransferase: CBE89_07670.
5) Dephospho-CoA => CoA. ATP + Dephospho-CoA <=> ADP + CoA (R00130, EC 2.7.1.24). Catalysed by dephospho-CoA kinase: CBE89_06740.

## Reaction sequence 2 (genes listed for only part of it)
1) L-Valine <=> 3-Methyl-2-oxobutanoic acid. L-Valine + 2-Oxoglutarate <=> 3-Methyl-2-oxobutanoic acid + L-Glutamate (R01214, EC 2.6.1.42). Catalysed by branched-chain amino acid aminotransferase: CBE89_04920.
2) 3-Methyl-2-oxobutanoic acid => 2-Dehydropantoate. 5,10-Methylenetetrahydrofolate + 3-Methyl-2-oxobutanoic acid + H2O <=> Tetrahydrofolate + 2-Dehydropantoate (R01226, EC 2.1.2.11). Catalysed by 3-methyl-2-oxobutanoate hydroxymethyltransferase: CBE89_03955.
3) 2-Dehydropantoate <=> (R)-Pantoate. (R)-Pantoate + NADP+ <=> 2-Dehydropantoate + NADPH + H+ (R02472, EC 1.1.1.169). Catalysed by 2-dehydropantoate 2-reductase: CBE89_02770.
4) New starting compound: L-Aspartate => beta-Alanine. Reaction R00489. No gene is listed for this step.
5) (R)-Pantoate + beta-Alanine => Pantothenate. ATP + (R)-Pantoate + beta-Alanine <=> AMP + Diphosphate + Pantothenate (R02473, EC 6.3.2.1). Catalysed by pantoate--beta-alanine ligase: CBE89_02765, CBE89_03950.

## Further reactions
CoA + Apo-[acyl-carrier protein] => Acyl-carrier protein + Adenosine 3',5'-bisphosphate. CoA + Apo-[acyl-carrier protein] <=> Adenosine 3',5'-bisphosphate + Acyl-carrier protein (R01625, EC 2.7.8.7). Catalysed by holo-[acyl-carrier protein] synthase: CBE89_03505; enterobactin synthetase component D / holo-[acyl-carrier protein] synthase: CBE89_05795.
Acyl-carrier protein => Pantetheine 4'-phosphate + Apo-[acyl-carrier protein]. Acyl-carrier protein + H2O <=> Pantetheine 4'-phosphate + Apo-[acyl-carrier protein] (R01623, EC 3.1.4.14). Catalysed by [acyl-carrier-protein] phosphodiesterase: CBE89_05790.
Pyruvate => (S)-2-Acetolactate. (S)-2-Acetolactate + CO2 <=> 2 Pyruvate (R00226, EC 2.2.1.6). Catalysed by acetolactate synthase I/II/III large subunit: CBE89_07880, CBE89_10280; acetolactate synthase I/III small subunit: CBE89_07875.
(S)-2-Acetolactate => (R)-2,3-Dihydroxy-3-methylbutanoate. (R)-2,3-Dihydroxy-3-methylbutanoate + NADP+ <=> (S)-2-Acetolactate + NADPH + H+ (R04439, EC 1.1.1.86). Catalysed by ketol-acid reductoisomerase: CBE89_07870.
(R)-2,3-Dihydroxy-3-methylbutanoate => 3-Methyl-2-oxobutanoic acid. (R)-2,3-Dihydroxy-3-methylbutanoate <=> 3-Methyl-2-oxobutanoic acid + H2O (R04441, EC 4.2.1.9). Catalysed by dihydroxy-acid dehydratase: CBE89_07890.
3-Ureidopropionate => beta-Alanine. 3-Ureidopropionate + H2O <=> beta-Alanine + CO2 + Ammonia (R00905, EC 3.5.1.6). Catalysed by beta-ureidopropionase / N-carbamoyl-L-amino-acid hydrolase: CBE89_10430.
Pantetheine => Pantetheine 4'-phosphate. ATP + Pantetheine <=> ADP + Pantetheine 4'-phosphate (R02971, EC 2.7.1.33). Catalysed by type I pantothenate kinase: CBE89_08960.
N-((R)-Pantothenoyl)-L-cysteine => (R)-4'-Phosphopantothenoyl-L-cysteine. ATP + N-((R)-Pantothenoyl)-L-cysteine <=> ADP + (R)-4'-Phosphopantothenoyl-L-cysteine (R04391, EC 2.7.1.33). Catalysed by type I pantothenate kinase: CBE89_08960.

## Other genes on the map
/: holo-[acyl-carrier protein] synthase [EC:6.3.2.14 2.7.8.7]

This pathway is Pantothenate and CoA biosynthesis - Corynebacterium striatum.
KEGG pathway cstr00770
Class: Metabolism > Metabolism of cofactors and vitamins

## Modules complete in this genome
Valine/isoleucine biosynthesis, pyruvate => valine / 2-oxobutanoate => isoleucine (M00019)
Coenzyme A biosynthesis, pantothenate => CoA (M00120)
